# C5-Branched dibasic acid metabolism - Microbacterium aurugineum
KEGG pathway maug00660
Organism: Microbacterium aurugineum (Prokaryotes > Bacteria > Actinomycetota > Microbacterium)
Derived from the reference map by orthology, which does not show that the pathway is active here.
Class: Metabolism > Carbohydrate metabolism

Isoleucine biosynthesis, pyruvate => 2-oxobutanoate (module M00535, partly present)
Step 1: Pyruvate => (R)-2-Methylmalate. Reaction R07399. No gene is listed for this step.
Step 2: (R)-2-Methylmalate <=> 2-Methylmaleate. (R)-2-Methylmalate <=> 2-Methylmaleate + H2O (R03896, EC 4.2.1.35). Catalysed by 3-isopropylmalate/(R)-2-methylmalate dehydratase large subunit: leuC (KV397_08945); 3-isopropylmalate/(R)-2-methylmalate dehydratase small subunit: leuD (KV397_08940).
Step 3: 2-Methylmaleate <=> D-erythro-3-Methylmalate. 2-Methylmaleate + H2O <=> D-erythro-3-Methylmalate (R03898, EC 4.2.1.35). Catalysed by 3-isopropylmalate/(R)-2-methylmalate dehydratase large subunit: leuC; 3-isopropylmalate/(R)-2-methylmalate dehydratase small subunit: leuD.
Step 4: D-erythro-3-Methylmalate <=> 2-Oxobutanoate. 2-Oxobutanoate + CO2 + NADH + H+ <=> D-erythro-3-Methylmalate + NAD+ (R00994, EC 1.1.1.85). Catalysed by 3-isopropylmalate dehydrogenase: KV397_09075.

Further reactions
- Pyruvate => (S)-2-Acetolactate. (S)-2-Acetolactate + CO2 <=> 2 Pyruvate (R00226, EC 2.2.1.6). Catalysed by acetolactate synthase I/II/III large subunit: KV397_00925, KV397_09170; acetolactate synthase I/III small subunit: ilvN (KV397_09165).
- Itaconate <=> Itaconyl-CoA. ATP + Itaconate + CoA <=> ADP + Orthophosphate + Itaconyl-CoA (R02404, EC 6.2.1.5). Catalysed by succinyl-CoA synthetase alpha subunit: sucD (KV397_12170); succinyl-CoA synthetase beta subunit: sucC (KV397_12175).
